A KEGG organism pathway
Organism: Paenibacillus lentus (Prokaryotes > Bacteria > Bacilli > Paenibacillus)
Derived from the reference map by orthology, which does not show that the pathway is active here.

Genes
- secD (EIM92_10565): protein translocase subunit SecD [K03072]
- secF (EIM92_10570): protein translocase subunit SecF [K03074]
- secE (EIM92_07175): preprotein translocase subunit SecE [K03073]
- secG (EIM92_03675): preprotein translocase subunit SecG [K03075]
- secY (EIM92_07350): preprotein translocase subunit SecY [K03076]
- yajC (EIM92_10540): preprotein translocase subunit YajC [K03210]
- yidC (EIM92_04705): membrane protein insertase YidC [K03217]
- secA (EIM92_06655): preprotein translocase subunit SecA [K03070; EC 7.4.2.8]
- EIM92_11190: accessory Sec system translocase SecA2 [K03070; EC 7.4.2.8]
- ftsY (EIM92_18010): signal recognition particle-docking protein FtsY [K03110]
- EIM92_17995: signal recognition particle protein [K03106; EC 3.6.5.4]
- EIM92_09290: twin-arginine translocase TatA/TatE family subunit [K03116]
- EIM92_09650: hypothetical protein [K03116]
- tatA (EIM92_03510): twin-arginine translocase TatA/TatE family subunit [K03116]
- tatC (EIM92_09655): twin-arginine translocase subunit TatC [K03118]
- tatC (EIM92_03515): twin-arginine translocase subunit TatC [K03118]

Name of this pathway: Bacterial secretion system - Paenibacillus lentus
KEGG pathway plen03070
Class: Environmental Information Processing > Membrane transport
